Pathway: Tyrosine metabolism - Kwoniella shivajii
KEGG pathway ksh00350
Organism: Kwoniella shivajii (Eukaryotes > Fungi > Basidiomycetes > Tremellomycetes)
Derived from the reference map by orthology, which does not show that the pathway is active here.
Class: Metabolism > Amino acid metabolism

Reactions
- L-Tyrosine <=> 3-(4-Hydroxyphenyl)pyruvate. L-Tyrosine + 2-Oxoglutarate <=> 3-(4-Hydroxyphenyl)pyruvate + L-Glutamate (R00734, EC 2.6.1.1, 2.6.1.5, 2.6.1.57, 2.6.1.9). Catalysed by tyrosine aminotransferase: IL334_005888 (87958018); histidinol-phosphate aminotransferase: IL334_004121 (87956252); aromatic amino acid aminotransferase I / 2-aminoadipate transaminase: IL334_004133 (87956264), IL334_006920 (87959050), IL334_007457 (87959587); aspartate aminotransferase, cytoplasmic: IL334_000032 (87952163), IL334_005142 (87957273); aspartate aminotransferase, mitochondrial: IL334_007885 (87960015), IL334_007899 (87960029).
- 3,4-Dihydroxy-L-phenylalanine => Dopamine. 3,4-Dihydroxy-L-phenylalanine <=> Dopamine + CO2 (R02080, EC 4.1.1.28). Catalysed by aromatic-L-amino-acid/L-tryptophan decarboxylase: IL334_001866 (87953997).
- L-Tyrosine => Tyramine. L-Tyrosine <=> Tyramine + CO2 (R00736, EC 4.1.1.28). Catalysed by aromatic-L-amino-acid/L-tryptophan decarboxylase: IL334_001866.
- Tyramine => 4-Hydroxyphenylacetaldehyde. Tyramine + H2O + Oxygen <=> 4-Hydroxyphenylacetaldehyde + Ammonia + Hydrogen peroxide (R02382, EC 1.4.3.21). Catalysed by primary-amine oxidase: IL334_001842 (87953973), IL334_004499 (87956630), IL334_005600 (87957731), IL334_005785 (87957915).
- 3-Fumarylpyruvate => Pyruvate + Fumarate. 3-Fumarylpyruvate + H2O <=> Fumarate + Pyruvate (R01085, EC 3.7.1.5). Catalysed by acylpyruvate hydrolase: IL334_001599 (87953730).
- 2,4-Dihydroxyhept-2-enedioate => Succinate semialdehyde. Succinate semialdehyde + Pyruvate <=> 2,4-Dihydroxyhept-2-enedioate (R01647, EC 4.1.2.52). Catalysed by 4-hydroxy-2-oxoheptanedioate aldolase: IL334_000031 (87952162), IL334_001208 (87953339), IL334_003746 (87955877), IL334_005141 (87957272), IL334_007487 (87959617), IL334_007966 (87960096).
- Succinate semialdehyde => Succinate. Succinate semialdehyde + NAD+ + H2O <=> Succinate + NADH + H+ (R00713, EC 1.2.1.16). Catalysed by succinate-semialdehyde dehydrogenase / glutarate-semialdehyde dehydrogenase: IL334_001849 (87953980), IL334_001975 (87954106).
- Succinate semialdehyde => Succinate. Succinate semialdehyde + NADP+ + H2O <=> Succinate + NADPH + H+ (R00714, EC 1.2.1.16, 1.2.1.79). Catalysed by succinate-semialdehyde dehydrogenase / glutarate-semialdehyde dehydrogenase: IL334_001849, IL334_001975.
- Dopamine => 3,4-Dihydroxyphenylacetaldehyde. Dopamine + H2O + Oxygen <=> 3,4-Dihydroxyphenylacetaldehyde + Ammonia + Hydrogen peroxide (R04300, EC 1.4.3.21). Catalysed by primary-amine oxidase: IL334_001842, IL334_004499, IL334_005600, IL334_005785.
- 3,4-Dihydroxyphenylethyleneglycol <=> 3,4-Dihydroxymandelaldehyde. 3,4-Dihydroxyphenylethyleneglycol + NAD+ <=> 3,4-Dihydroxymandelaldehyde + NADH + H+ (R04880, EC 1.1.1.1). Catalysed by S-(hydroxymethyl)glutathione dehydrogenase / alcohol dehydrogenase: IL334_004475 (87956606); alcohol dehydrogenase, propanol-preferring: IL334_003150 (87955281), IL334_005651 (87957781).

Other genes on the map
- IL334_003006 (87955137)
